EMBL GEMs Nevskia soli DSM 19509: Riboflavin metabolism
Organism: Nevskia soli DSM 19509
3 reactions and 4 genes.
The model file names no subsystems; reactions are grouped by the subsystem or pathway that their identifiers have in BiGG, VMH, KEGG or MetaCyc, so a group may be only a fragment of its pathway.

1. ACP1 FMN (ACP1_FMN), EC 3.1.3.2
   FMN + H2O => Phosphate + Riboflavin  (cytosol)
   Genes: WP_029923457.1

2. GTP cyclohydrolase II (GTPCII)
   GTP + 3 H2O => Formate + 2 H+ + Diphosphate + 2 5 Diamino 6 hydroxy 4 5 phosphoribosylamino pyrimidine  (cytosol)
   Genes: WP_029923223.1 or WP_051749319.1

3. Diaminohydroxyphosphoribosylaminopyrimidine deaminase (DHPPDA)
   H+ + H2O + 2 5 Diamino 6 hydroxy 4 5 phosphoribosylamino pyrimidine => 5-Amino-6-(5'-phosphoribosylamino)uracil + Ammonium  (cytosol)
   Genes: WP_084183413.1